# Alanine, aspartate and glutamate metabolism - Thermaerobacter marianensis
KEGG pathway tmr00250
Organism: Thermaerobacter marianensis (Prokaryotes > Bacteria > Clostridia > Thermaerobacter)
Projected from a reference pathway through KEGG orthologs, so not all of it need apply to this organism.
Class: Metabolism > Amino acid metabolism

Reactions:
* 4-Aminobutanoate <=> Succinate semialdehyde. 4-Aminobutanoate + 2-Oxoglutarate <=> Succinate semialdehyde + L-Glutamate (R01648, EC 2.6.1.19). Catalysed by 4-aminobutyrate aminotransferase / (S)-3-amino-2-methylpropionate transaminase / 5-aminovalerate transaminase: Tmar_2332.
* L-Glutamate <=> Ammonia + 2-Oxoglutarate. L-Glutamate + NAD+ + H2O <=> 2-Oxoglutarate + Ammonia + NADH + H+ (R00243, EC 1.4.1.2). Catalysed by glutamate dehydrogenase: Tmar_0856, Tmar_1292.
* L-Glutamate => L-Glutamine. ATP + L-Glutamate + Ammonia <=> ADP + Orthophosphate + L-Glutamine (R00253, EC 6.3.1.2). Catalysed by glutamine synthetase: Tmar_0454, Tmar_0624, Tmar_1908.
* L-Glutamine => Ammonia + L-Glutamate. L-Glutamine + H2O <=> L-Glutamate + Ammonia (R00256, EC 3.5.1.2, 6.3.5.5). Catalysed by carbamoyl-phosphate synthase large subunit: Tmar_2049; carbamoyl-phosphate synthase small subunit: Tmar_2050; phosphoribosylformylglycinamidine synthase subunit PurQ / glutaminase: Tmar_1423.
* L-Glutamine => Carbamoyl phosphate. 2 ATP + L-Glutamine + HCO3- + H2O <=> 2 ADP + Orthophosphate + L-Glutamate + Carbamoyl phosphate (R00575, EC 6.3.5.5). Catalysed by carbamoyl-phosphate synthase large subunit: Tmar_2049; carbamoyl-phosphate synthase small subunit: Tmar_2050.
* L-Glutamine => D-Glucosamine 6-phosphate. L-Glutamine + D-Fructose 6-phosphate <=> L-Glutamate + D-Glucosamine 6-phosphate (R00768, EC 2.6.1.16). Catalysed by glutamine---fructose-6-phosphate transaminase (isomerizing): Tmar_0239, Tmar_0726, Tmar_1844.
* L-Glutamine => 5-Phosphoribosylamine. 5-Phosphoribosylamine + Diphosphate + L-Glutamate <=> L-Glutamine + 5-Phospho-alpha-D-ribose 1-diphosphate + H2O (R01072, EC 2.4.2.14). Catalysed by amidophosphoribosyltransferase: Tmar_1421.
* (S)-1-Pyrroline-5-carboxylate <=> L-Glutamate. (S)-1-Pyrroline-5-carboxylate + NAD+ + 2 H2O <=> L-Glutamate + NADH + H+ (R00707, EC 1.2.1.88). Catalysed by 1-pyrroline-5-carboxylate dehydrogenase: Tmar_2248.
* (S)-1-Pyrroline-5-carboxylate <=> L-Glutamate. (S)-1-Pyrroline-5-carboxylate + NADP+ + 2 H2O <=> L-Glutamate + NADPH + H+ (R00708, EC 1.2.1.88). Catalysed by 1-pyrroline-5-carboxylate dehydrogenase: Tmar_2248.
* Pyruvate => L-Alanine. L-Alanine + NAD+ + H2O <=> Pyruvate + Ammonia + NADH + H+ (R00396, EC 1.4.1.1). Catalysed by alanine dehydrogenase: Tmar_1146.
* L-Aspartate <=> Oxaloacetate. L-Aspartate + 2-Oxoglutarate <=> Oxaloacetate + L-Glutamate (R00355, EC 2.6.1.1). Catalysed by aspartate aminotransferase: Tmar_0353.
* L-Aspartate <=> D-Aspartate (R00491, EC 5.1.1.13). Catalysed by aspartate racemase: Tmar_0886.
* L-Aspartate <=> L-Asparagine. ATP + L-Aspartate + L-Glutamine + H2O <=> AMP + Diphosphate + L-Asparagine + L-Glutamate (R00578, EC 6.3.5.4). Catalysed by asparagine synthase (glutamine-hydrolysing): Tmar_0572, Tmar_0627.
* L-Aspartate => N6-(1,2-Dicarboxyethyl)-AMP. GTP + IMP + L-Aspartate <=> GDP + Orthophosphate + N6-(1,2-Dicarboxyethyl)-AMP (R01135, EC 6.3.4.4). Catalysed by adenylosuccinate synthase: Tmar_2349.
* N6-(1,2-Dicarboxyethyl)-AMP => Fumarate. N6-(1,2-Dicarboxyethyl)-AMP <=> Fumarate + AMP (R01083, EC 4.3.2.2). Catalysed by adenylosuccinate lyase: Tmar_1426.
* L-Aspartate => N-Carbamoyl-L-aspartate. Carbamoyl phosphate + L-Aspartate <=> Orthophosphate + N-Carbamoyl-L-aspartate (R01397, EC 2.1.3.2). Catalysed by aspartate carbamoyltransferase catalytic subunit: Tmar_2052.
* L-Aspartate => N-(L-Arginino)succinate. ATP + L-Citrulline + L-Aspartate <=> AMP + Diphosphate + N-(L-Arginino)succinate (R01954, EC 6.3.4.5). Catalysed by argininosuccinate synthase: Tmar_0539.
* N-(L-Arginino)succinate => Fumarate. N-(L-Arginino)succinate <=> Fumarate + L-Arginine (R01086, EC 4.3.2.1). Catalysed by argininosuccinate lyase: Tmar_0541, Tmar_0712.
